MapMan bin: Chromatin organisation > post-translational histone modification > histone acetylation > NuA4 histone acetyltransferase complex > TINTIN module
Species: Cardamine hirsuta
Database: MapMan bin assignment (PLAZA 5.0)
Identifier: 12.3.1.1.3
Parent bin: Chromatin organisation > post-translational histone modification > histone acetylation > NuA4 histone acetyltransferase complex
Child terms with annotated genes: Chromatin organisation > post-translational histone modification > histone acetylation > NuA4 histone acetyltransferase complex > TINTIN module > component EAF7 (1); Chromatin organisation > post-translational histone modification > histone acetylation > NuA4 histone acetyltransferase complex > TINTIN module > methylation reader component MRG (2)

Chromatin organisation > post-translational histone modification > histone acetylation > NuA4 histone acetyltransferase complex > TINTIN module > component EAF7 (1):
- CARHR025490

Chromatin organisation > post-translational histone modification > histone acetylation > NuA4 histone acetyltransferase complex > TINTIN module > methylation reader component MRG (2):
- CARHR245670
- CARHR002040
